Phospholipid metabolism in Paenisporosarcina cavernae

Class: Lipid metabolism. Proteins placed by automatic annotation (unreviewed entries).

Member: acyl phosphate:glycerol-3-phosphate acyltransferase (EC 2.3.1.275). Genes: plsY (D3873_01705, A0A385YPW3), plsY (D3873_06150, A0A385YSI8), plsY (D3873_02220, A0A385YTD8)
  an acyl phosphate + sn-glycerol 3-phosphate = a 1-acyl-sn-glycero-3-phosphate + phosphate [RHEA:34075]
Member: phosphate acyltransferase (EC 2.3.1.274). Genes: plsX (D3873_04680, A0A385YR59)
  a fatty acyl-[ACP] + phosphate = an acyl phosphate + holo-[ACP] [RHEA:42292]
